DUMP biosynthesis in Mogibacterium pumilum

Class: Pyrimidine metabolism. Proteins placed by automatic annotation (unreviewed entries).

Sub-pathway: dUMP from dCTP (dUTP route)
Step 2 of 2: dUTP diphosphatase (EC 3.6.1.23). Genes: dut (AXF17_06185, A0A223AUA2)
  dUTP + H2O = dUMP + diphosphate + H(+) [RHEA:10248]
